A KEGG organism pathway
Organism: Miniphocaeibacter halophilus (Prokaryotes > Bacteria > other Bacillota > Miniphocaeibacter)
Projected from a reference pathway through KEGG orthologs, so not all of it need apply to this organism.

Reactions
- 1-Acyl-sn-glycerol 3-phosphate => Phosphatidate. Phosphatidate + CoA <=> 1-Acyl-sn-glycerol 3-phosphate + Acyl-CoA (R02241, EC 2.3.1.51). Catalysed by 1-acyl-sn-glycerol-3-phosphate acyltransferase: JFY71_09725.
- Glycerol => sn-Glycerol 3-phosphate. ATP + Glycerol <=> ADP + sn-Glycerol 3-phosphate (R00847, EC 2.7.1.30). Catalysed by glycerol kinase: glpK (JFY71_05410).
- Acyl phosphate + sn-Glycerol 3-phosphate => 1-Acyl-sn-glycerol 3-phosphate. Acyl phosphate + sn-Glycerol 3-phosphate <=> 1-Acyl-sn-glycerol 3-phosphate + Orthophosphate (R12241, EC 2.3.1.275). Catalysed by acyl phosphate:glycerol-3-phosphate acyltransferase: plsY (JFY71_09595).
- 1,2-Diacyl-sn-glycerol => Phosphatidate. ATP + 1,2-Diacyl-sn-glycerol <=> ADP + Phosphatidate (R02240, EC 2.7.1.107). Catalysed by diacylglycerol kinase (ATP): JFY71_10340; diacylglycerol kinase (ATP): JFY71_07205.
- 1,2-Diacyl-sn-glycerol => 1,2-Diacyl-3-alpha-D-glucosyl-sn-glycerol. UDP-glucose + 1,2-Diacyl-sn-glycerol <=> UDP + 1,2-Diacyl-3-alpha-D-glucosyl-sn-glycerol (R10850, EC 2.4.1.337). Catalysed by 1,2-diacylglycerol 3-alpha-glucosyltransferase: JFY71_08145.
- Glycerol <=> Glycerone. Glycerol + NAD+ <=> Glycerone + NADH + H+ (R01034, EC 1.1.1.6). Catalysed by glycerol dehydrogenase: JFY71_00355.
- Glycerone => Glycerone phosphate. Phosphoenolpyruvate + Glycerone <=> Pyruvate + Glycerone phosphate (R01012, EC 2.7.1.121). Catalysed by phosphoenolpyruvate---glycerone phosphotransferase subunit DhaK: dhaK (JFY71_07815); phosphoenolpyruvate---glycerone phosphotransferase subunit DhaL: dhaL (JFY71_07820); phosphoenolpyruvate---glycerone phosphotransferase subunit DhaM: JFY71_07825.
- D-Glyceraldehyde <=> D-Glycerate. D-Glyceraldehyde + NAD+ + H2O <=> D-Glycerate + NADH + H+ (R01752, EC 1.2.1.3). Catalysed by aldehyde dehydrogenase (NAD+): JFY71_01260, JFY71_02790.
- D-Glycerate => 2-Phospho-D-glycerate. D-Glycerate + ATP <=> 2-Phospho-D-glycerate + ADP (R08572, EC 2.7.1.165). Catalysed by glycerate 2-kinase: JFY71_02110.
- Acyl-[acyl-carrier protein] => Acyl phosphate. Acyl-[acyl-carrier protein] + Orthophosphate <=> Acyl phosphate + Acyl-carrier protein (R12240, EC 2.3.1.274). Catalysed by phosphate acyltransferase: plsX (JFY71_09610).

The pathway described above: Glycerolipid metabolism - Miniphocaeibacter halophilus
KEGG pathway mhap00561
Class: Metabolism > Lipid metabolism
